EMBL GEMs Streptomyces fulvoviolaceus NRRL B 2870: Pyruvate metabolism
Organism: Streptomyces fulvoviolaceus NRRL B 2870
13 reactions and 16 genes.
The model file names no subsystems; reactions are grouped by the subsystem or pathway that their identifiers have in BiGG, VMH, KEGG or MetaCyc, so a group may be only a fragment of its pathway.

1. Acetate kinase (ACKr), EC 2.7.2.15
   Acetate + ATP <=> Acetyl phosphate + ADP  (cytosol)
   Genes: WP_030618698.1

2. Phosphotransacetylase (PTAr), EC 2.3.1.8
   Acetyl-CoA + Phosphate <=> Acetyl phosphate + CoA  (cytosol)
   Genes: WP_030618701.1

3. Acetyl-CoA synthetase (ACS), EC 6.2.1.1
   Acetate + ATP + CoA => Acetyl-CoA + AMP + Diphosphate  (cytosol)
   Genes: WP_030599815.1 or WP_030613468.1

4. Acetaldehyde dehydrogenase (acetylating) (ACALD), EC 1.2.1.10
   Acetaldehyde + CoA + NAD+ <=> Acetyl-CoA + H+ + NADH  (cytosol)
   Genes: WP_030604663.1

5. Aldose reductase (acetol) (ALR3)
   Acetol + H+ + NADPH => (S)-Propane-1,2-diol + NADP+  (cytosol)

6. D-Lactaldehyde NAD+ oxidoreductase (glutathione-formylating) (LALDO)
   Reduced glutathione + D-Lactaldehyde + NAD+ <=> H+ + (R)-S-Lactoylglutathione + NADH  (cytosol)
   Genes: WP_030595481.1

7. D-lactate dehydrogenase (LDH_D), EC 1.1.1.28
   D-Lactate + NAD+ <=> H+ + NADH + Pyruvate  (cytosol)
   Genes: WP_030596282.1

8. Pyruvate flavodoxin oxidoreductase (PFOR), EC 1.2.7.-, 1.2.7.1
   CoA + H+ + Pyruvate + Flavodoxin (oxidized) - obsolete => Acetyl-CoA + CO2 + Flavodoxin (reduced) - obsolete  (cytosol)
   Genes: WP_030598460.1 and WP_030606497.1

9. Pyruvate decarboxylase (PYRDC), EC 4.1.1.1
   H+ + Pyruvate => Acetaldehyde + CO2  (cytosol)
   Genes: WP_030608608.1

10. Alcohol dehydrogenase  reverse rxn  acetaldehyde   ethanol (ALCD2ir), EC 1.1.1.71
   Acetaldehyde + H+ + NADH => Ethanol + NAD+  (cytosol)
   Genes: WP_030610303.1 or WP_030612995.1 or WP_030613660.1

11. Alcohol dehydrogenase (ethanol) (ALCD2x), EC 1.1.1.71
   Ethanol + NAD+ <=> Acetaldehyde + H+ + NADH  (cytosol)
   Genes: WP_030595481.1 or WP_030610303.1 or WP_030612995.1 or WP_030613660.1 or WP_030621466.1

12. L LACD (L_LACD)
   L-Lactate + 2 Ferricytochrome c => Pyruvate + 2 Ferrocytochrome c C42H53FeN8O6S2  (cytosol)
   Genes: WP_043456414.1

13. Oxaloacetate decarboxylase (OAADC), EC 4.1.1.3
   H+ + Oxaloacetate => CO2 + Pyruvate  (cytosol)
   Genes: WP_030598726.1

Genes: WP_030604663.1, WP_030618698.1, WP_030599815.1, WP_030613468.1, WP_030610303.1, WP_030612995.1, WP_030613660.1, WP_030595481.1, WP_030621466.1, WP_030596282.1, WP_043456414.1, WP_030598726.1, WP_030598460.1, WP_030606497.1, WP_030618701.1, WP_030608608.1